Serine biosynthesis in Cognaticolwellia beringensis NB097-1

Genome GCF_002076895.1 (Gammaproteobacteria); 4 of 4 orthologous groups present.

- SerA, Phosphoglycerate dehydrogenase (COG0111; EC 1.1.1.95): B5D82_RS01780 (WP_081148741.1, 409 aa), B5D82_RS11190 (WP_157673881.1, 315 aa), B5D82_RS13030 (WP_081152104.1, 372 aa), B5D82_RS13420 (WP_081152210.1, 311 aa)
  (2R)-3-phosphoglycerate + NAD(+) = 3-phosphooxypyruvate + NADH + H(+)
- SerC, Phosphoserine aminotransferase (COG1932; EC 2.6.1.52): B5D82_RS16845 (WP_081153166.1, 361 aa)
  (1) O-phospho-L-serine + 2-oxoglutarate = 3-phosphooxypyruvate + L-glutamate. (2) 4-(phosphooxy)-L-threonine + 2-oxoglutarate = (R)-3-hydroxy-2-oxo-4-phosphooxybutanoate + L-glutamate
- SerB, Phosphoserine phosphatase (COG0560; EC 3.1.3.3): B5D82_RS14220 (WP_245807480.1, 344 aa)
  (1) O-phospho-L-serine + H2O = L-serine + phosphate. (2) O-phospho-D-serine + H2O = D-serine + phosphate
- GlyA, Glycine/serine hydroxymethyltransferase (COG0112; EC 2.1.2.1): B5D82_RS00940 (WP_081148489.1, 419 aa), B5D82_RS04865 (WP_081149657.1, 421 aa)
  (6R)-5,10-methylene-5,6,7,8-tetrahydrofolate + glycine + H2O = (6S)-5,6,7,8-tetrahydrofolate + L-serine
